One subsystem of AGORA2 Bacteroides caccae ERR2221357, a genome-scale metabolic model of Bacteroides caccae ERR2221357, version 2.01: 7 reactions and 5 genes.

reaction | equation | compartment | EC | gene rule | PMID
L,L-diaminopimelate aminotransferase | LL-2,6-Diaminoheptanedioate + 2-Oxoglutarate <-> L-glutamate + H2O + H+ + 2,3,4,5-Tetrahydrodipicolinate | cytosol | 2.6.1.83 | ERR2221357.contigs.RAST.CDS.293 | -
Dihydrodipicolinate reductase (NADPH), reversible | 2,3-Dihydrodipicolinate + H+ + NADPH <-> NADP+ + 2,3,4,5-Tetrahydrodipicolinate | cytosol | 1.3.1.26 | - | -
diaminopimelate epimerase | LL-2,6-Diaminoheptanedioate <-> meso-2,6-Diaminoheptanedioate | cytosol | 5.1.1.7 | ERR2221357.contigs.RAST.CDS.294 | -
diaminopimelate decarboxylase | meso-2,6-Diaminoheptanedioate + H+ -> CO2 + L-lysine | cytosol | 4.1.1.20 | ERR2221357.contigs.RAST.CDS.654 or ERR2221357.contigs.RAST.CDS.2667 | -
Lysine 2,3-aminomutase (EC 5.4.3.2) | L-lysine <-> (3S)-3,6-Diaminohexanoate | cytosol | 5.4.3.2 | ERR2221357.contigs.RAST.CDS.2943 | -
dihydrodipicolinate synthase | L-Aspartate 4-semialdehyde + Pyruvate -> 2,3-Dihydrodipicolinate + 2 H2O + H+ | cytosol | 4.3.3.7 | - | -
L-2-Amino-6-oxopimelate conversion to 2,3,4,5-Tetrahydrodipicolinate (spontaneous) | L-2-Amino-6-oxopimelate -> H2O + H+ + 2,3,4,5-Tetrahydrodipicolinate | cytosol | - | - | -

Genes: ERR2221357.contigs.RAST.CDS.293, ERR2221357.contigs.RAST.CDS.654, ERR2221357.contigs.RAST.CDS.2667, ERR2221357.contigs.RAST.CDS.294, ERR2221357.contigs.RAST.CDS.2943

Subsystem: Lysine metabolism